One subsystem of EMBL GEMs Lactobacillus psittaci DSM 15354, a genome-scale metabolic model of Lactobacillus psittaci DSM 15354: 4 reactions and 2 genes.
The model file names no subsystems; reactions are grouped by the subsystem or pathway that their identifiers have in BiGG, VMH, KEGG or MetaCyc, so a group may be only a fragment of its pathway.

1. DCMP deaminase, EC 3.5.4.12
   DCMP + H+ + H2O <=> DUMP + Ammonium  (cytosol)
   Genes: WP_027824928.1

2. Pyrimidine-nucleoside phosphorylase (cytosine), EC 2.4.2.2
   Cytosine + Alpha-D-Ribose 1-phosphate => Cytidine + Phosphate  (cytosol)

3. ITP:cytidine 5'-phosphotransferase, EC 2.7.1.48
   Cytidine + ITP => CMP + H+ + IDP  (cytosol)
   Genes: WP_027824820.1

4. Uridine kinase (ITP:Uridine), EC 2.7.1.48
   ITP + Uridine => H+ + IDP + UMP  (cytosol)
   Genes: WP_027824820.1

Subsystem: Pyrimidine metabolism